A KEGG organism pathway
Organism: Streptomyces xiamenensis (Prokaryotes > Bacteria > Actinomycetota > Streptomyces)
The steps and any description are KEGG's general ones. This genome's genes are matched to them by orthology.

## Reactions
Demethylphosphinothricin => N-Acetyldemethylphosphinothricin. Demethylphosphinothricin + Acetyl-CoA <=> N-Acetyldemethylphosphinothricin + CoA (R08871, EC 2.3.1.183). Catalysed by phosphinothricin acetyltransferase: SXIM_43020.
L-Phosphinothricin => N-Acetylphosphinothricin. Acetyl-CoA + L-Phosphinothricin <=> CoA + N-Acetylphosphinothricin (R08938, EC 2.3.1.183). Catalysed by phosphinothricin acetyltransferase: SXIM_43020.

This pathway is Phosphonate and phosphinate metabolism - Streptomyces xiamenensis.
KEGG pathway sxi00440
Class: Metabolism > Metabolism of other amino acids

Natural products containing carbon-phosphorous bonds, so-called C-P compounds, are derivatives of phosphonate and phosphinate with substitution of alkyl group for hydrogen of phosphorus-hydrogen bonds. C-P compounds have been found in many organisms, but only protists and bacteria, mostly Actinobacteria, have biosynthetic capacity. A common reaction in the biosynthetic pathway is C-P bond forming reaction from phosphoenolpyruvate (PEP) to phosphonopyruvate (PnPy) catalyzed by PEP phosphomutase. 2-Aminoethylphosphonate (AEP) is the most abundant C-P compound in the natural world. AEP derivatives include phosphonoprotein, phosphonoglycan, and phosphonolipid. Other known C-P compounds are bioactive substances used in medicine (antibiotics) and agriculture (herbicide) such as fosfomycin, FR-33289, rhizocticin, and bialaphos.
